Glutathione metabolism in unclassified Clostridiales 5 (metagenomic species pangenome msp_0867)
Subsystem of Gut microbiome atlas model msp_0867, a genome-scale metabolic model of unclassified Clostridiales 5 (metagenomic species pangenome msp_0867). It holds 4 reactions.
The model file names no subsystems; reactions are grouped by the subsystem or pathway that their identifiers have in BiGG, VMH, KEGG or MetaCyc, so a group may be only a fragment of its pathway.

1. glutathione hydralase (periplasmic), EC 2.3.2.2, 3.4.11.4
   H2O + GSH <-> L-Glutamate + Cys-Gly  (cytosol)

2. membrane alanyl aminopeptidase, EC 3.4.11.2, 3.4.11.1, 3.4.11.23, 3.4.13.3
   H2O + Cys-Gly <-> Glycine + L-Cysteine  (cytosol)

3. 2'-deoxyribonucleoside-diphosphate:tryparedoxin-disulfide, EC 1.17.4.1
   H2O + 2'-Deoxyribonucleoside diphosphate + Tryparedoxin disulfide -> 2 H+ + Ribonucleoside diphosphate + Tryparedoxin  (cytosol)

4. 2'-deoxyribonucleoside-diphosphate:trypanothione-disulfide, EC 1.17.4.1
   TSH + Ribonucleoside diphosphate -> H2O + TSST + 2'-Deoxyribonucleoside diphosphate  (cytosol)